2-oxoisovalerate decarboxylation to isobutanoyl-CoA

Organism: Calotropis gigantea
Source: CgiganteaCyc enzyme list, placed on PMN pathways by enzyme name (computationally predicted pathway/genome database)

Reactions in order:
1. 3-methyl-2-oxobutanoate + a [BCAA dehydrogenase E2 protein] N6-lipoyl-L-lysine + H+ => an [apo BCAA dehydrogenase E2 protein] N6-S-[2-methylpropanoyl]dihydrolipoyl-L-lysine + CO2 (EC 1.2.4.4; 1.2.4.4-RXN)
   enzyme: 3-methyl-2-oxobutanoate dehydrogenase, encoded by CAL_G007881, CAL_G012727, CAL_G010261, CAL_G017428, CAL_G008941
   follows step 3
2. an [apo BCAA dehydrogenase E2 protein] N6-S-[2-methylpropanoyl]dihydrolipoyl-L-lysine + coenzyme A => isobutanoyl-CoA + an [apo BCAA dehydrogenase E2 protein] N6-dihydrolipoyl-L-lysine (EC 2.3.1.168; 2.3.1.168-RXN)
   enzyme: dihydrolipoyllysine-residue (2-methylpropanoyl)transferase, encoded by CAL_G008771
3. an [apo BCAA dehydrogenase E2 protein] N6-dihydrolipoyl-L-lysine + NAD+ <=> a [BCAA dehydrogenase E2 protein] N6-lipoyl-L-lysine + NADH + H+ (EC 1.8.1.4; RXN-7719)
   enzyme: dihydrolipoamide dehydrogenase, encoded by CAL_G008821, CAL_G008822, CAL_G011816, CAL_G017428

Genes (9): CAL_G007881, CAL_G012727, CAL_G010261, CAL_G017428, CAL_G008941, CAL_G008771, CAL_G008821, CAL_G008822, CAL_G011816

Identifier: PWY-5046
Synonyms: branched-chain α-keto acid dehydrogenase system; branched-chain α-keto acid dehydrogenase complex; branched-chain 2-oxo acid dehydrogenase complex; branched-chain 2-oxo acid dehydrogenase system
Pathway class: Respiration
Evidence in the reference record: computational

Summary (from the reference record of this pathway):
General information: Branched-chain α-keto acid dehydrogenase, also known as BCKDH, is a mitochondrial multienzyme complex that catalyzes the oxidative decarboxylation of branched-chain α-keto acids, which are the result of the deamination of branched-chain amino acids, such as L-leucine, L-isoleucine and L-valine (see superpathway of leucine, valine, and isoleucine biosynthesis). BCKDH is composed of three catalytic units: (i) a branched-chain α-keto acid decarboxylase, also refered to as E1 subunit (EC 1.2.4.4). This subunit is itself composed of two types of subunits: E1α and E1β; (ii) a dihydrolipoyl transacylase, E2 (EC 2.3.1.168), which was shown to form a 24-mer core with octagonal symmetry [PMID 10933498]; and (iii) a dihydrolipoyl dehydrogenase E3 (EC 1.8.1.4).
